IMP biosynthesis via salvage pathway in Streptacidiphilus pinicola

Class: Purine metabolism. Proteins placed by automatic annotation (unreviewed entries).

Sub-pathway: IMP from hypoxanthine
Step 1 of 1: hypoxanthine phosphoribosyltransferase (EC 2.4.2.8). Genes: hpt (DN069_00065, A0A2X0KL58)
  GMP + diphosphate = guanine + 5-phospho-alpha-D-ribose 1-diphosphate [RHEA:25424]
  IMP + diphosphate = hypoxanthine + 5-phospho-alpha-D-ribose 1-diphosphate [RHEA:17973]
